EMBL GEMs Afifella marina DSM 2698: Alternate Carbon Metabolism
Organism: Afifella marina DSM 2698
105 reactions and 100 genes.
The model file names no subsystems; reactions are grouped by the subsystem or pathway that their identifiers have in BiGG, VMH, KEGG or MetaCyc, so a group may be only a fragment of its pathway.

1. 2hh24dd hydratase (2HH24DDH1)
   H2O + 2-Hydroxyhepta-2-4-dienedioate => 2,4-Dihydroxyhept-2-enedioate  (cytosol)

2. 2,4-dihydroxyhept-2-ene-1,7-dioic acid aldolase (DHEDAA), EC 4.1.2.52
   2,4-Dihydroxyhept-2-enedioate => Pyruvate + Succinic semialdehyde  (cytosol)
   Genes: WP_092816298.1

3. Methylisocitrate lyase (MCITL2), EC 4.1.3.30
   Methylisocitrate <=> Pyruvate + Succinate  (cytosol)
   Genes: WP_092813657.1 or WP_092815053.1

4. 3-oxoacid CoA-transferase (Succinyl-CoA: 3-methylbutanoate) (OCOAT2r)
   Succinyl-CoA + 3-Methylbutanoic acid <=> Succinate + Isovaleryl-CoA  (cytosol)
   Genes: WP_092809643.1

5. 4-methyl-2-oxopentaoate dehydrogenase (ferredoxin) (VOR1b)
   4-Methyl-2-oxopentanoate + CoA + Ferredoxin (oxidized form 4:2) <=> CO2 + H+ + Isovaleryl-CoA + Ferredoxin (reduced form 4:2)  (cytosol)

6. Butyraldehyde:ferredoxin oxidoreductase (BUTAFDOR)
   Butanal + H2O + Ferredoxin (oxidized form 4:2) <=> Butyrate (n-C4:0) + 3 H+ + Ferredoxin (reduced form 4:2)  (cytosol)

7. Acetyl-CoA:butyrate-CoA transferase (BUTCT), EC 2.8.3.8
   Acetyl-CoA + Butyrate (n-C4:0) => Acetate + Butanoyl-CoA  (cytosol)
   Genes: WP_092809240.1 and WP_092809241.1

8. Pyruvate synthase (POR3b)
   2-Oxobutanoate + CoA + Ferredoxin (oxidized form 4:2) <=> CO2 + H+ + Propanoyl-CoA + Ferredoxin (reduced form 4:2)  (cytosol)

9. 2-methylcitrate synthase (MCITS), EC 2.3.3.5
   H2O + Oxaloacetate + Propanoyl-CoA => 2-Methylcitrate + CoA + H+  (cytosol)

10. 2-methylcitrate dehydratase (MCITD), EC 4.2.1.79
   2-Methylcitrate => Cis-2-Methylaconitate + H2O  (cytosol)

11. 2-methylisocitrate dehydratase (MICITDr), EC 4.2.1.99
   Cis-2-Methylaconitate + H2O <=> Methylisocitrate  (cytosol)
   Genes: WP_092813423.1

12. Phosphate acetyltransferase (PTA2), EC 2.3.1.8
   Phosphate + Propanoyl-CoA => CoA + Propanoyl phosphate  (cytosol)

13. Propionate kinase (PPAKr), EC 2.7.2.15
   ADP + Propanoyl phosphate <=> ATP + Propionate (n-C3:0)  (cytosol)
   Genes: WP_092809244.1 or WP_092810575.1 or WP_092813680.1 or WP_092814370.1

14. Acetate-CoA ligase (ADP-forming) (ACCOAL), EC 6.2.1.13
   ATP + CoA + Propionate (n-C3:0) => ADP + Phosphate + Propanoyl-CoA  (cytosol)
   Genes: WP_092813063.1

15. 3-hydroxycinnamate hydroxylase (3HCINNMH), EC 1.14.13.127
   3-hydroxycinnamic acid + H+ + NADH + O2 => 2,3-dihydroxicinnamic acid + H2O + NAD+  (cytosol)

16. 2,3-dihydroxycinnamate 1,2-dioxygenase (DHCINDO), EC 1.13.11.16
   2,3-dihydroxicinnamic acid + O2 => H+ + 2-hydroxy-6-ketononatrienedioate  (cytosol)

17. 2-hydroxy-6-ketononotrienedioate hydrolase (HKNTDH), EC 3.7.1.14
   H2O + 2-hydroxy-6-ketononatrienedioate => Fumarate + H+ + 2-Oxopent-4-enoate  (cytosol)
   Genes: WP_092808863.1 or WP_092815317.1

18. 2-oxopent-4-enoate hydratase (OP4ENH), EC 4.2.1.80
   H2O + 2-Oxopent-4-enoate => 4-Hydroxy-2-oxopentanoate  (cytosol)
   Genes: WP_092809186.1

19. 4-hydroxy-2-oxopentanoate aldolase (HOPNTAL), EC 4.1.3.39
   4-Hydroxy-2-oxopentanoate => Acetaldehyde + Pyruvate  (cytosol)

20. Aldehyde dehydrogenase (acetaldehyde, NAD) (ALDD2x), EC 1.2.1.5
   Acetaldehyde + H2O + NAD+ => Acetate + 2 H+ + NADH  (cytosol)
   Genes: WP_092809291.1 or WP_092809880.1 or WP_092812055.1 or WP_092813917.1 or WP_092813974.1

21. Aldehyde dehydrogenase (acetaldehyde, NADP) (ALDD2y), EC 1.2.1.5
   Acetaldehyde + H2O + NADP+ => Acetate + 2 H+ + NADPH  (cytosol)
   Genes: WP_092813917.1

22. Arabinose-5-phosphate isomerase (A5PISO), EC 5.3.1.13
   D-Ribulose 5-phosphate <=> D-Arabinose 5-phosphate  (cytosol)
   Genes: WP_092810948.1

23. Acetyl-CoA:acetoacetyl-CoA transferase (ACACCT), EC 2.8.3.8
   Acetoacetate + Acetyl-CoA => Acetoacetyl-CoA + Acetate  (cytosol)
   Genes: WP_092809240.1 and WP_092809241.1

24. N-acetylmuramate 6-phosphate hydrolase (ACM6PH), EC 4.2.1.126
   N-acetylmuramate 6-phosphate + H2O => N-Acetyl-D-glucosamine 6-phosphate + D-Lactate  (cytosol)

25. N-acetylglucosamine-6-phosphate deacetylase (AGDC), EC 3.5.1.25
   N-Acetyl-D-glucosamine 6-phosphate + H2O => Acetate + D-Glucosamine 6-phosphate  (cytosol)
   Genes: WP_092816375.1

26. N-acetylmannosamine 6-phosphate epimerase (AMANAPEr), EC 5.1.3.9
   N-Acetyl-D-mannosamine 6-phosphate <=> N-Acetyl-D-glucosamine 6-phosphate  (cytosol)

27. Alcohol dehydrogenase (glycerol) (ALCD19), EC 1.1.1.72
   D-Glyceraldehyde + H+ + NADH <=> Glycerol + NAD+  (cytosol)
   Genes: WP_092812328.1

28. Glycerol kinase (GLYK), EC 2.7.1.30
   ATP + Glycerol => ADP + Glycerol 3-phosphate + H+  (cytosol)
   Genes: WP_092809037.1

29. Glycerol-3-phosphate dehydrogenase (NADP) (G3PD2), EC 1.1.1.94
   Glycerol 3-phosphate + NADP+ <=> Dihydroxyacetone phosphate + H+ + NADPH  (cytosol)
   Genes: WP_092813051.1

30. Alkaline phosphatase (ALKP), EC 3.1.3.2
   Dihydroxyacetone phosphate + H2O => Dihydroxyacetone + Phosphate  (cytosol)
   Genes: WP_092809268.1

31. Dihydroxyacetone phosphotransferase (DHAPT), EC 2.7.1.121
   Dihydroxyacetone + Phosphoenolpyruvate => Dihydroxyacetone phosphate + Pyruvate  (cytosol)
   Genes: WP_092810419.1 and WP_092810421.1 and WP_092810422.1 and WP_092811791.1

32. Glycerol-3-phosphatase (G3PT), EC 3.1.3.21
   Glycerol 3-phosphate + H2O => Glycerol + Phosphate  (cytosol)
   Genes: WP_092812232.1

33. Aldehyde dehydrogenase (phenylacetaldehyde, NAD) (ALDD19xr), EC 1.2.1.5
   H2O + NAD+ + Phenylacetaldehyde <=> 2 H+ + NADH + Phenylacetic acid  (cytosol)
   Genes: WP_092813974.1

34. Aldehyde dehydrogenase (butanal, NAD) (ALDD4)
   Butanal + H2O + NAD+ => Butyrate (n-C4:0) + 2 H+ + NADH  (cytosol)
   Genes: WP_092812055.1

35. Allantoate amidohydrolase (ALLTAMH), EC 3.5.3.9
   Allantoate + 2 H+ + 2 H2O => CO2 + 2 Ammonium + (-)-Ureidoglycolate  (cytosol)
   Genes: WP_092816204.1

36. N-acetyl-D-mannosamine kinase (AMANK), EC 2.7.1.60
   N-Acetyl-D-mannosamine + ATP => N-Acetyl-D-mannosamine 6-phosphate + ADP + H+  (cytosol)
   Genes: WP_092811795.1

37. L-fucose isomerase (ARABDI), EC 5.3.1.3
   D Arabinose <=> D-Ribulose  (cytosol)
   Genes: WP_092812123.1

38. Arginine deiminase (ARGDr), EC 3.5.3.6
   L-Arginine + H2O => L-Citrulline + Ammonium  (cytosol)
   Genes: WP_092811370.1

39. 3,5-cyclic-nucleotide phosphodiesterase (CDGUNPD)
   H2O + Cyclic diguanosine monophosphate => H+ + 5-Phosphoguanylyl(3->5)guanosine  (cytosol)
   Genes: WP_092810385.1 or WP_092811690.1 or WP_092815208.1 or WP_092815812.1 or WP_092816438.1

40. Formyl-CoA Transferase (FORCT), EC 2.8.3.16
   Formyl-CoA + Oxalate <=> Formate + Oxalyl-CoA  (cytosol)
   Genes: WP_092815035.1 or WP_092815770.1

41. Fructose-1-phosphate kinase (FRUK), EC 2.7.1.56
   ATP + D-Fructose 1-phosphate => ADP + D-Fructose 1,6-bisphosphate + H+  (cytosol)
   Genes: WP_092814102.1

42. Fructoselysine 3-epimerase (FRULYSE)
   Psicoselysine <=> Fructoselysine  (cytosol)
   Genes: WP_092814649.1

43. Fructoselysine Kinase (FRULYSK)
   ATP + Fructoselysine => ADP + Fructoselysine Phosphate + H+  (cytosol)
   Genes: WP_092814655.1

44. Fructoselysine phosphate deglycase (FRULYSDG)
   Fructoselysine Phosphate + H2O <=> D-Glucose 6-phosphate + L-Lysine  (cytosol)
   Genes: WP_092814652.1

45. Phosphoglucomutase (PGMT), EC 5.4.2.5
   D-Glucose 1-phosphate <=> D-Glucose 6-phosphate  (cytosol)
   Genes: WP_092810789.1

46. Alpha,alpha-trehalose-phosphate synthase (UDP-forming) (TRE6PS), EC 2.4.1.15
   D-Glucose 6-phosphate + UDPglucose => H+ + Alpha,alpha'-Trehalose 6-phosphate + UDP  (cytosol)
   Genes: WP_092813677.1

47. Trehalose-6-phosphate hydrolase (TRE6PH), EC 3.2.1.93
   H2O + Alpha,alpha'-Trehalose 6-phosphate => D-Glucose 6-phosphate + D-Glucose  (cytosol)
   Genes: WP_092811759.1

48. Trehalose-phosphatase (TRE6PP), EC 3.1.3.12
   H2O + Alpha,alpha'-Trehalose 6-phosphate => Phosphate + Trehalose  (cytosol)
   Genes: WP_092809244.1 or WP_092813677.1 or WP_092813680.1

49. Maltose trehalose isomerase (MTI), EC 5.4.99.16
   Trehalose <=> Maltose  (cytosol)
   Genes: WP_092812111.1 or WP_092816206.1

50. Amylomaltase (maltotriose) (AMALT1), EC 2.4.1.25
   Maltose + Maltotriose => D-Glucose + Maltotetraose  (cytosol)
   Genes: WP_092811753.1

51. Amylomaltase (maltotetraose) (AMALT2), EC 2.4.1.25
   Maltose + Maltotetraose => D-Glucose + Maltopentaose  (cytosol)
   Genes: WP_092811753.1

52. Amylomaltase (maltopentaose) (AMALT3), EC 2.4.1.25
   Maltose + Maltopentaose => D-Glucose + Maltohexaose  (cytosol)
   Genes: WP_092811753.1

53. Amylomaltase (maltohexaose) (AMALT4), EC 2.4.1.25
   Maltose + Maltohexaose => D-Glucose + Maltoheptaose  (cytosol)
   Genes: WP_092811753.1

54. Maltodextrin glucosidase (maltoheptaose) (MLTG5), EC 3.2.1.20
   H2O + Maltoheptaose => D-Glucose + Maltohexaose  (cytosol)
   Genes: WP_092811739.1 or WP_092816332.1

55. Maltodextrin glucosidase (maltohexaose) (MLTG4), EC 3.2.1.20
   H2O + Maltohexaose => D-Glucose + Maltopentaose  (cytosol)
   Genes: WP_092811739.1 or WP_092816332.1

56. Maltodextrin glucosidase (maltopentaose) (MLTG3), EC 3.2.1.74
   H2O + Maltopentaose => D-Glucose + Maltotetraose  (cytosol)
   Genes: WP_092811739.1 or WP_092816332.1

57. Maltodextrin glucosidase (maltotetraose) (MLTG2)
   H2O + Maltotetraose => D-Glucose + Maltotriose  (cytosol)
   Genes: WP_092811739.1 or WP_092816332.1

58. Maltodextrin glucosidase (maltotriose) (MLTG1), EC 3.2.1.20
   H2O + Maltotriose => D-Glucose + Maltose  (cytosol)
   Genes: WP_092811739.1 or WP_092816332.1

59. Maltooligosyltrehalose synthase (maltotetraose) (MOTS1)
   Maltotetraose => Maltosyltrehalose  (cytosol)
   Genes: WP_092814768.1

60. Maltooligosyltrehalose trehalohydrolase (maltosyltrehalose) (MOTH1)
   H2O + Maltosyltrehalose => Maltose + Trehalose  (cytosol)
   Genes: WP_092814771.1

61. Maltooligosyltrehalose synthase (maltopentaose) (MOTS2)
   Maltopentaose => Maltotriosyltrehalose  (cytosol)
   Genes: WP_092814768.1

62. Maltooligosyltrehalose trehalohydrolase (maltotriosyltrehalose) (MOTH2)
   H2O + Maltotriosyltrehalose => Maltotriose + Trehalose  (cytosol)
   Genes: WP_092814771.1

63. Maltooligosyltrehalose synthase (maltohexaose) (MOTS3)
   Maltohexaose => Maltotetraosyltrehalose  (cytosol)
   Genes: WP_092814768.1

64. Maltooligosyltrehalose trehalohydrolase (maltotetraosyltrehalose) (MOTH3)
   H2O + Maltotetraosyltrehalose => Maltotetraose + Trehalose  (cytosol)
   Genes: WP_092814771.1

65. Maltooligosyltrehalose synthase (maltoheptaose) (MOTS4)
   Maltoheptaose => Maltopentaosyltrehalose  (cytosol)
   Genes: WP_092814768.1

66. Maltooligosyltrehalose trehalohydrolase (maltopentaosyltrehalose) (MOTH4)
   H2O + Maltopentaosyltrehalose => Maltopentaose + Trehalose  (cytosol)
   Genes: WP_092814771.1

67. Aldose-1-epimerase (GALM2pp), EC 5.1.3.3
   Beta D-Galactose => D-Galactose  (periplasm)
   Genes: WP_092814459.1

68. Glucuronate isomerase (D-glucuronate) (GUI1), EC 5.3.1.12
   D-Glucuronate <=> D-Fructuronate  (cytosol)

69. Mannonate oxidoreductase (MANAO), EC 1.1.1.57
   D-Mannonate + NAD+ <=> D-Fructuronate + H+ + NADH  (cytosol)
   Genes: WP_092810518.1

70. Hydroxypyruvate isomerase (HPYRI), EC 5.3.1.22
   Hydroxypyruvate <=> 2-Hydroxy-3-oxopropanoate  (cytosol)
   Genes: WP_092812994.1

71. Tartronate semialdehyde reductase (TRSARr), EC 1.1.1.60
   2-Hydroxy-3-oxopropanoate + H+ + NADH <=> (R)-Glycerate + NAD+  (cytosol)
   Genes: WP_092809735.1 or WP_092809962.1

72. Hydroxypyruvate reductase (NADH) (HPYRRx), EC 1.1.1.81
   H+ + Hydroxypyruvate + NADH => (R)-Glycerate + NAD+  (cytosol)
   Genes: WP_092808883.1 or WP_092809864.1 or WP_092811562.1 or WP_092811954.1 or WP_092815696.1

73. Hydroxypyruvate reductase (NADPH) (HPYRRy), EC 1.1.1.81
   H+ + Hydroxypyruvate + NADPH => (R)-Glycerate + NADP+  (cytosol)
   Genes: WP_092811562.1

74. Acetyl-CoA:hexanoate-CoA transferase (HXCT), EC 2.8.3.8
   Acetyl-CoA + Hexanoate (n-C6:0) => Acetate + Hexanoyl-CoA (n-C6:0CoA)  (cytosol)
   Genes: WP_092809240.1 and WP_092809241.1

75. Lactaldehyde dehydrogenase (LCADi), EC 1.2.1.22
   H2O + L-Lactaldehyde + NAD+ => 2 H+ + L-Lactate + NADH  (cytosol)
   Genes: WP_092812055.1 or WP_092812328.1 or WP_092813917.1 or WP_092813974.1 or WP_092814108.1

76. Malate decarboxylating oxidoreductase (decarboxylating) (MALDDH), EC 1.1.1.83
   D-Malate + NAD+ => CO2 + NADH + Pyruvate  (cytosol)
   Genes: WP_092813971.1

77. Methylmalonyl-CoA mutase (MMM2), EC 5.4.99.2
   Succinyl-CoA => (R)-Methylmalonyl-CoA  (cytosol)
   Genes: WP_092809315.1 and WP_092809316.1

78. Methylmalonyl-CoA epimerase (MME), EC 5.1.99.1
   (R)-Methylmalonyl-CoA <=> (S)-Methylmalonyl-CoA  (cytosol)
   Genes: WP_092812602.1

79. Methylmalonyl-CoA decarboxylase (MMCD), EC 4.1.1.9
   H+ + (S)-Methylmalonyl-CoA => CO2 + Propanoyl-CoA  (cytosol)

80. D-mannonate hydrolyase (MNNH), EC 4.2.1.8
   D-Mannonate => 2-Dehydro-3-deoxy-D-gluconate + H2O  (cytosol)

81. 2-dehydro-3-deoxygluconokinase (DDGLK), EC 2.7.1.45
   2-Dehydro-3-deoxy-D-gluconate + ATP => 2-Dehydro-3-deoxy-D-gluconate 6-phosphate + ADP + H+  (cytosol)
   Genes: WP_092810802.1 or WP_092812967.1

82. 2-Oxobutanoate formate lyase (OBTFL), EC 2.3.1.54
   2-Oxobutanoate + CoA => Formate + Propanoyl-CoA  (cytosol)
   Genes: WP_092814114.1 or (WP_092814114.1 and WP_092814117.1)

83. Phosphoglycolate phosphatase (PGLYCP), EC 3.1.3.18
   2-Phosphoglycolate + H2O => Glycolate + Phosphate  (cytosol)
   Genes: WP_092809340.1 or WP_092809536.1 or WP_092810142.1

84. Glycolate oxidase (GLYCTO2)
   Glycolate + Ubiquinone-8 => Glyoxylate + Ubiquinol-8  (cytosol)
   Genes: (WP_092809098.1 and WP_092809099.1) or (WP_092809098.1 and WP_092809099.1 and WP_092809101.1)

85. Glycolate oxidase (GLYCTO3)
   Glycolate + Menaquinone 8 => Glyoxylate + Menaquinol 8  (cytosol)
   Genes: (WP_092809098.1 and WP_092809099.1) or (WP_092809098.1 and WP_092809099.1 and WP_092809101.1)

86. Glycolate oxidase (GLYCTO4)
   2-Demethylmenaquinone 8 + Glycolate => 2-Demethylmenaquinol 8 + Glyoxylate  (cytosol)
   Genes: (WP_092809098.1 and WP_092809099.1) or (WP_092809098.1 and WP_092809099.1 and WP_092809101.1)

87. Phosphomannomutase (PMANM), EC 5.4.2.8
   D-Mannose 1-phosphate <=> D-Mannose 6-phosphate  (cytosol)

88. Mannose-6-phosphate isomerase (MAN6PI), EC 5.3.1.8
   D-Mannose 6-phosphate <=> D-Fructose 6-phosphate  (cytosol)
   Genes: WP_092814605.1

89. D-fructose 6-phosphate phosphatase (F6PP)
   D-Fructose 6-phosphate + H2O => D-Fructose + Phosphate  (cytosol)
   Genes: WP_092812232.1

90. Hexokinase (D-fructose:ATP) (HEX7), EC 2.7.1.4
   ATP + D-Fructose => ADP + D-Fructose 6-phosphate + H+  (cytosol)
   Genes: WP_092810502.1 or WP_092810802.1

91. Propanediol dehydratase (PPDD), EC 4.2.1.28
   (S)-Propane-1,2-diol => H2O + Propanal  (cytosol)
   Genes: WP_092814144.1 and WP_092814147.1 and WP_092814150.1

92. Aldehyde dehydrogenase (propanal, NADP) (ALDD3y)
   H2O + NADP+ + Propanal => 2 H+ + NADPH + Propionate (n-C3:0)  (cytosol)
   Genes: WP_092813917.1

93. Phosphopentomutase (PPM), EC 5.4.2, 5.4.2.2, 5.4.2.7
   Alpha-D-Ribose 1-phosphate <=> Alpha-D-Ribose 5-phosphate  (cytosol)
   Genes: WP_092808949.1 or WP_092811747.1

94. Ribose 5-phosphate phosphatase (R5PP)
   H2O + Alpha-D-Ribose 5-phosphate => Phosphate + D-Ribose  (cytosol)
   Genes: WP_092812232.1

95. Ribokinase (RBK), EC 2.7.1.15
   ATP + D-Ribose => ADP + H+ + Alpha-D-Ribose 5-phosphate  (cytosol)
   Genes: WP_092811926.1

96. Phosphopentomutase 2 (deoxyribose) (PPM2), EC 5.4.2.7
   2-Deoxy-D-ribose 1-phosphate <=> 2-Deoxy-D-ribose 5-phosphate  (cytosol)
   Genes: WP_092808949.1

97. Deoxyribose-phosphate aldolase (DRPA), EC 4.1.2.4
   2-Deoxy-D-ribose 5-phosphate => Acetaldehyde + Glyceraldehyde 3-phosphate  (cytosol)
   Genes: WP_092809879.1

98. Sucrose hydrolyzing enzyme (SUCR), EC 3.2.1.48
   H2O + Sucrose => D-Fructose + D-Glucose  (cytosol)
   Genes: WP_092816332.1

99. UDPglucose 4-epimerase (UDPG4E), EC 5.1.3.2
   UDPglucose <=> UDPgalactose  (cytosol)
   Genes: WP_092810217.1 or WP_092810524.1 or WP_092810755.1 or WP_092813246.1 or WP_092815800.1

100. Xylose isomerase (XYLI1), EC 5.3.1.5
   D-Xylose <=> D-Xylulose  (cytosol)

101. Xylulokinase (XYLK), EC 2.7.1.17
   ATP + D-Xylulose => ADP + H+ + D-Xylulose 5-phosphate  (cytosol)
   Genes: WP_092814289.1 or WP_092814797.1

102. Gamma-glutamyl-gamma aminobutyric acid dehydrogenase (GGGABADr), EC 1.2.1.-
   Gamma-glutamyl-gamma-butyraldehyde + H2O + NADP+ <=> Gamma-glutamyl-gamma aminobutyric acid + 2 H+ + NADPH  (cytosol)
   Genes: WP_092813974.1

103. Gamma-glutamyl-gamma-aminobutyric acid hydrolase (GGGABAH), EC 3.5.1.94
   Gamma-glutamyl-gamma aminobutyric acid + H2O => 4-Aminobutanoate + L-Glutamate  (cytosol)
   Genes: WP_092813196.1

104. Gamma glutamyl putrescine synthase (GGPTRCS), EC 6.3.1.11
   ATP + L-Glutamate + Putrescine => ADP + Gamma-glutamyl-putrescine + H+ + Phosphate  (cytosol)
   Genes: WP_092810006.1

105. Gamma glutamyl putrescine oxidase (GGPTRCO)
   Gamma-glutamyl-putrescine + H2O + O2 => Gamma-glutamyl-gamma-butyraldehyde + Hydrogen peroxide + Ammonium  (cytosol)
   Genes: WP_092809016.1

Genes: WP_092810948.1, WP_092809240.1, WP_092809241.1, WP_092813063.1, WP_092816375.1, WP_092812328.1, WP_092813974.1, WP_092809291.1, WP_092809880.1, WP_092812055.1, WP_092813917.1, WP_092809268.1, WP_092816204.1, WP_092811753.1, WP_092811795.1, WP_092812123.1, WP_092811370.1, WP_092810385.1, WP_092811690.1, WP_092815208.1, WP_092815812.1, WP_092816438.1, WP_092810802.1, WP_092812967.1, WP_092810419.1, WP_092810421.1, WP_092810422.1, WP_092811791.1, WP_092816298.1, WP_092809879.1, WP_092812232.1, WP_092815035.1, WP_092815770.1, WP_092814102.1, WP_092814652.1, WP_092814649.1, WP_092814655.1, WP_092813051.1, WP_092814459.1, WP_092813196.1, WP_092809016.1, WP_092810006.1, WP_092809098.1, WP_092809099.1, WP_092809101.1, WP_092809037.1, WP_092810502.1, WP_092808863.1, WP_092815317.1, WP_092812994.1, WP_092808883.1, WP_092809864.1, WP_092811562.1, WP_092811954.1, WP_092815696.1, WP_092814108.1, WP_092813971.1, WP_092814605.1, WP_092810518.1, WP_092813657.1, WP_092815053.1, WP_092813423.1, WP_092811739.1, WP_092816332.1, WP_092812602.1, WP_092809315.1, WP_092809316.1, WP_092814771.1, WP_092814768.1, WP_092812111.1, WP_092816206.1, WP_092814114.1, WP_092814117.1, WP_092809643.1, WP_092809186.1, WP_092809340.1, WP_092809536.1, WP_092810142.1, WP_092810789.1, WP_092809244.1, WP_092810575.1, WP_092813680.1, WP_092814370.1, WP_092814144.1, WP_092814147.1, WP_092814150.1, WP_092808949.1, WP_092811747.1, WP_092811926.1, WP_092811759.1, WP_092813677.1, WP_092809735.1, WP_092809962.1, WP_092810217.1, WP_092810524.1, WP_092810755.1, WP_092813246.1, WP_092815800.1, WP_092814289.1, WP_092814797.1